Chromatin organisation > post-translational histone modification > histone deacetylation > HD1 histone deacetylase family > class-I histone deacetylase activities > HDA9-PWR deacetylation complex > component PWR
Miscanthus sinensis, MapMan bin assignment (PLAZA 5.0)

Identifier: 12.3.2.1.1.1.2
Parent bin: Chromatin organisation > post-translational histone modification > histone deacetylation > HD1 histone deacetylase family > class-I histone deacetylase activities > HDA9-PWR deacetylation complex

Genes assigned to this bin (2):
- Misin16G039000
- Misin17G030000
